Phospholipid metabolism in Loxia curvirostra

Class: Lipid metabolism. Proteins placed by automatic annotation (unreviewed entries).

Member: phosphatidate phosphatase (EC 3.1.3.4); diacylglycerol diphosphate phosphatase (EC 3.6.1.75); 2-lysophosphatidate phosphatase (EC 3.1.3.106). Genes: Plpp1 (LOXCUR_R07525, A0A7K7J4Q3)
  a 1,2-diacyl-sn-glycero-3-phosphate + H2O = a 1,2-diacyl-sn-glycerol + phosphate [RHEA:27429]
  1,2-dihexadecanoyl-sn-glycero-3-phosphate + H2O = 1,2-dihexadecanoyl-sn-glycerol + phosphate [RHEA:43236]
  an N-acylsphing-4-enine 1-phosphate + H2O = an N-acylsphing-4-enine + phosphate [RHEA:33743]
  (9Z)-octadecenoyl-sn-glycero-3-phosphate + H2O = (9Z-octadecenoyl)-glycerol + phosphate [RHEA:50884]
  a monoacyl-sn-glycero-3-phosphate + H2O = a monoacylglycerol + phosphate [RHEA:46736]
  N-(octanoyl)-sphing-4-enine-1-phosphate + H2O = N-octanoylsphing-4-enine + phosphate [RHEA:62040]
  sphing-4-enine 1-phosphate + H2O = sphing-4-enine + phosphate [RHEA:27518]
  N-(9Z-octadecenoyl)-ethanolamine phosphate + H2O = N-(9Z-octadecenoyl) ethanolamine + phosphate [RHEA:62160]
  1,2-di-(9Z-octadecenoyl)-sn-glycero-3-phosphate + H2O = 1,2-di-(9Z-octadecenoyl)-sn-glycerol + phosphate [RHEA:43244]
  a 1,2-diacyl-sn-glycerol 3-diphosphate + H2O = a 1,2-diacyl-sn-glycero-3-phosphate + phosphate + H(+) [RHEA:27449]
  1-(9Z-octadecenoyl)-sn-glycero-3-phosphate + H2O = 1-(9Z-octadecenoyl)-sn-glycerol + phosphate [RHEA:39835]
  1-hexadecanoyl-2-(9Z-octadecenoyl)-sn-glycero-3-phosphate + H2O = 1-hexadecanoyl-2-(9Z-octadecenoyl)-sn-glycerol + phosphate [RHEA:41255]
  a 1-acyl-sn-glycero-3-phosphate + H2O = a 1-acyl-sn-glycerol + phosphate [RHEA:33155]
Other members. Genes: Plpp4 (LOXCUR_R01045, A0A7K7I8J0), Plpp5 (LOXCUR_R08631, A0A7K7IMW1), Lpcat1 (LOXCUR_R05441, A0A7K7IP27)
